Pyrroloquinoline quinone biosynthesis in Mastigocoleus testarum BC008

Class: Cofactor biosynthesis. Proteins placed by automatic annotation (unreviewed entries).

Member: pyrroloquinoline-quinone synthase (EC 1.3.3.11). Genes: pqqC (BC008_41600, A0A0V7ZLV7)
  6-(2-amino-2-carboxyethyl)-7,8-dioxo-1,2,3,4,7,8-hexahydroquinoline-2,4-dicarboxylate + 3 O2 = pyrroloquinoline quinone + 2 H2O2 + 2 H2O + H(+) [RHEA:10692]
Member: PqqA peptide cyclase (EC 1.21.98.4). Genes: pqqE (BC008_41615, A0A0V7ZLV5)
  [PQQ precursor protein] + S-adenosyl-L-methionine = E-Y cross-linked-[PQQ precursor protein] + 5'-deoxyadenosine + L-methionine + H(+) [RHEA:56836]
Other members. Genes: BC008_41610 (A0A0V7ZL90), pqqB (BC008_41595, A0A0V7ZM81)
